MapMan bin: Cell wall organisation > cutin and suberin > export > suberin/cutin lipid exporter (DSO)
Species: Triticum turgidum
Database: MapMan bin assignment (PLAZA 5.0)
Identifier: 21.9.4.1
Parent bin: Cell wall organisation > cutin and suberin > export

Genes assigned to this bin (4):
TRITD1Av1G106040, TRITD1Bv1G106510, TRITD2Av1G222690, TRITD2Bv1G184850
